A KEGG organism pathway
Organism: Escherichia coli BL21(DE3) (Prokaryotes > Bacteria > Enterobacteria > Escherichia)
Derived from the reference map by orthology, which does not show that the pathway is active here.

## Reactions
* L-Aspartate => 4-Phospho-L-aspartate. ATP + L-Aspartate <=> ADP + 4-Phospho-L-aspartate (R00480, EC 2.7.2.4). Catalysed by aspartate kinase: lysC (B21_03856); bifunctional aspartokinase / homoserine dehydrogenase 1: thrA (B21_00002); bifunctional aspartokinase / homoserine dehydrogenase 2: metL (B21_03775).
* Sulfate => Adenylyl sulfate. ATP + Sulfate <=> Diphosphate + Adenylyl sulfate (R00529, EC 2.7.7.4). Catalysed by sulfate adenylyltransferase subunit 1: cysN (B21_02566); sulfate adenylyltransferase subunit 2: cysD (B21_02567).
* Pyruvate + L-Aspartate 4-semialdehyde => (2S,4S)-4-Hydroxy-2,3,4,5-tetrahydrodipicolinate. L-Aspartate 4-semialdehyde + Pyruvate <=> (2S,4S)-4-Hydroxy-2,3,4,5-tetrahydrodipicolinate + H2O (R10147, EC 4.3.3.7). Catalysed by 4-hydroxy-tetrahydrodipicolinate synthase: dapA (B21_02332).
* (2S,4S)-4-Hydroxy-2,3,4,5-tetrahydrodipicolinate => 2,3,4,5-Tetrahydrodipicolinate. 2,3,4,5-Tetrahydrodipicolinate + NAD+ + H2O <=> (2S,4S)-4-Hydroxy-2,3,4,5-tetrahydrodipicolinate + NADH + H+ (R04198, EC 1.17.1.8). Catalysed by 4-hydroxy-tetrahydrodipicolinate reductase: dapB (B21_00034).
* (2S,4S)-4-Hydroxy-2,3,4,5-tetrahydrodipicolinate => 2,3,4,5-Tetrahydrodipicolinate. 2,3,4,5-Tetrahydrodipicolinate + NADP+ + H2O <=> (2S,4S)-4-Hydroxy-2,3,4,5-tetrahydrodipicolinate + NADPH + H+ (R04199, EC 1.17.1.8). Catalysed by 4-hydroxy-tetrahydrodipicolinate reductase: dapB.

## Other genes on the map
* asd (B21_03238): aspartate semialdehyde dehydrogenase [K00133; EC 1.2.1.11]

## Compounds on the reference map, across all species
S-Adenosyl-L-methionine; Pyruvate; L-Aspartate; Sulfate; L-Arginine; L-Serine; L-Tyrosine; L-Threonine; Adenylyl sulfate; L-Aspartate 4-semialdehyde; Isonocardicin A; 3-(4-Hydroxyphenyl)pyruvate; Nocardicin E; Nocardicin A; 4-Phospho-L-aspartate; (S)-4-Hydroxymandelate; 4-Hydroxyphenylglyoxylate; 2,3,4,5-Tetrahydrodipicolinate; N-Acetyl-L-2-amino-6-oxopimelate; L-4-Hydroxyphenylglycine; SQ 26180; Nocardicin C; Isonocardicin C; Nocardicin G; (2S,4S)-4-Hydroxy-2,3,4,5-tetrahydrodipicolinate; C20911; C20912; C20913; C20914; C20915; C20916; Tabtoxin; Tabtoxinine-beta-lactam; Isotabtoxin; Tabtoxinine-delta-lactam; N1-Acetyl-tabtoxinine-beta-lactam; Sulfazecin; MM 42842; 3alpha-Hydroxy-3-aminoacylmonobactamic acid

Name of this pathway: Monobactam biosynthesis - Escherichia coli BL21(DE3)
KEGG pathway ebe00261
Class: Metabolism > Biosynthesis of other secondary metabolites

Monobactams are beta-lactam antibiotics containing a monocyclic beta-lactam nucleus, which is structurally different from penicillin and cephalosporin core structures with another fused ring. This diagram shows biosynthesis of nocardicin A, a naturally occurring monobactam, via the pentapeptide formed by condensation of L-4-hydroxyphenylglycine (L-pHPG), L-arginine and L-serine. Other naturally occurring monobactams are also shown but the biosynthetic pathway is not yet fully characterized. Sulfazecin and other 3-aminomonobactamic acid derivatives are derived from serine or threonine, and tabtoxinine-beta-lactam is a phytotoxin. Aztreonam, a synthetic monobactam originally isolated as SQ 26,180 from Chromobacterium violaceum, is the first clinically used monobactam.

## Related pathways
* Alanine, aspartate and glutamate metabolism; Glycine, serine and threonine metabolism; Lysine biosynthesis; Phenylalanine, tyrosine and tryptophan biosynthesis
